Pathway: Ribosome - Vagococcus zengguangii
KEGG pathway vao03010
Organism: Vagococcus zengguangii (Prokaryotes > Bacteria > Bacilli > Vagococcus)
Projected from a reference pathway through KEGG orthologs, so not all of it need apply to this organism.
Only part of this genome's gene assignments is listed here.
Class: Genetic Information Processing > Translation

Genes:
* rplK (FA707_07105): large subunit ribosomal protein L11 [K02867]
* rplM (FA707_00485): large subunit ribosomal protein L13 [K02871]
* rplN (FA707_00360): large subunit ribosomal protein L14 [K02874]
* FA707_00405: 50S ribosomal protein L15 [K02876]
* rplP (FA707_00345): large subunit ribosomal protein L16 [K02878]
* rplT (FA707_01900): large subunit ribosomal protein L20 [K02887]
* rplU (FA707_02770): large subunit ribosomal protein L21 [K02888]
* FA707_00335: 50S ribosomal protein L22 [K02890]
* FA707_08385: 50S ribosomal protein L25/general stress protein Ctc [K02897]
* FA707_00310: 50S ribosomal protein L3 [K02906]
* rpmD (FA707_00400): large subunit ribosomal protein L30 [K02907]
* FA707_03330: 50S ribosomal protein L32 [K02911]
* rpmG (FA707_02515): large subunit ribosomal protein L33 [K02913]
* rpmG (FA707_07125): large subunit ribosomal protein L33 [K02913]
* FA707_10425: 50S ribosomal protein L34 [K02914]
* rpmI (FA707_01895): large subunit ribosomal protein L35 [K02916]
* rpmJ (FA707_00425): large subunit ribosomal protein L36 [K02919]
* rplD (FA707_00315): large subunit ribosomal protein L4 [K02926]
* rplE (FA707_00370): large subunit ribosomal protein L5 [K02931]
* FA707_00385: 50S ribosomal protein L6 [K02933]
* rpsA (FA707_05635): small subunit ribosomal protein S1 [K02945]
* rpsJ (FA707_00305): small subunit ribosomal protein S10 [K02946]
* rpsK (FA707_00435): small subunit ribosomal protein S11 [K02948]
* rpsM (FA707_00430): small subunit ribosomal protein S13 [K02952]
* rpsO (FA707_08175): small subunit ribosomal protein S15 [K02956]
* rpsP (FA707_04410): small subunit ribosomal protein S16 [K02959]
* rpsP (FA707_05065): small subunit ribosomal protein S16 [K02959]
* rpsQ (FA707_00355): small subunit ribosomal protein S17 [K02961]
* rpsR (FA707_00045): small subunit ribosomal protein S18 [K02963]
* rpsS (FA707_00330): small subunit ribosomal protein S19 [K02965]
* rpsB (FA707_07885): small subunit ribosomal protein S2 [K02967]
* rpsC (FA707_00340): small subunit ribosomal protein S3 [K02982]
* rpsD (FA707_08205): small subunit ribosomal protein S4 [K02986]
* rpsG (FA707_00285): small subunit ribosomal protein S7 [K02992]
* rpsH (FA707_00380): small subunit ribosomal protein S8 [K02994]
* rpsI (FA707_00490): small subunit ribosomal protein S9 [K02996]
